Organism: Oryza alta
Source: MapMan bin assignment (PLAZA 5.0)

SOS3-SOS2 (9):
GWHGAZTO069425 GWHGAZTO017794 GWHGAZTO017795 GWHGAZTO055861 GWHGAZTO003243 GWHGAZTO055608 GWHGAZTO003503 GWHGAZTO004674 GWHGAZTO069422

Sodium:proton antiporter (2):
GWHGAZTO016104, GWHGAZTO067894

Pyridoxal kinase (2):
GWHGAZTO015753, GWHGAZTO067604

Regulatory factor (4):
GWHGAZTO005897 GWHGAZTO035211 GWHGAZTO058208 GWHGAZTO084139

MapMan bin: External stimuli response > salinity > SOS (Salt Overly Sensitive) signalling pathway
Identifier: 26.6.1
Parent bin: External stimuli response > salinity
Child terms with annotated genes: External stimuli response > salinity > SOS (Salt Overly Sensitive) signalling pathway > SOS3-SOS2 signalling (9); External stimuli response > salinity > SOS (Salt Overly Sensitive) signalling pathway > sodium:proton antiporter (SOS1) (2); External stimuli response > salinity > SOS (Salt Overly Sensitive) signalling pathway > pyridoxal kinase (SOS4/SNO1) (2); External stimuli response > salinity > SOS (Salt Overly Sensitive) signalling pathway > regulatory factor (SOS5) (4)
